Pyridoxal 5'-phosphate salvage in Nonomuraea fuscirosea

Class: Cofactor metabolism. Proteins placed by automatic annotation (unreviewed entries).

Sub-pathway: pyridoxal 5'-phosphate from pyridoxine 5'-phosphate
Step 1 of 1: pyridoxal 5'-phosphate synthase (EC 1.4.3.5). Genes: pdxH (B0I32_111328, A0A2T0MWJ7)
  pyridoxine 5'-phosphate + O2 = pyridoxal 5'-phosphate + H2O2 [RHEA:15149]
  pyridoxamine 5'-phosphate + O2 + H2O = pyridoxal 5'-phosphate + H2O2 + NH4(+) [RHEA:15817]
